2766967.3 (emmamglass/ProbioticsAndWomensHealth): Limonene and pinene degradation
Organism: Eikenella glucosivorans
5 reactions and 8 genes.
The model file names no subsystems; reactions are grouped by the subsystem or pathway that their identifiers have in BiGG, VMH, KEGG or MetaCyc, so a group may be only a fragment of its pathway.
Identifiers like pstg:E8M01_31325 are KEGG genes, often of other species, which seem to stand in for this genome's matching genes.

1. cis-2-Methyl-5-isopropylhexa-2,5-dienoyl-CoA hydro-lyase (rxn04274_c), EC 4.2.1.17
   cis-2-Methyl-5-isopropylhexa-2,5-dienoyl-CoA + H2O <=> 3-Hydroxy-2,6-dimethyl-5-methylene-heptanoyl-CoA  (cytosol)
   Genes: pstg:E8M01_31325

2. trans-2-Methyl-5-isopropylhexa-2,5-dienoyl-CoA hydro-lyase (rxn04275_c), EC 4.2.1.17
   trans-2-Methyl-5-isopropylhexa-2,5-dienoyl-CoA + H2O <=> 3-Hydroxy-2,6-dimethyl-5-methylene-heptanoyl-CoA  (cytosol)
   Genes: pstg:E8M01_31325

3. 4-isopropenyl-7-methyloxepan-2-one lactonohydrolase (rxn14136_c), EC 3.1.1.83
   (4S,7R)-4-Isopropenyl-7-methyl-2-oxo-oxepanone + H2O => (3S)-6-Hydroxy-3-isopropenyl-heptanoate + H+  (cytosol)
   Genes: lmoi:VV02_16325 or kphy:AOZ06_24390 or cfus:CYFUS_004828 or lmoi:VV02_08280

4. Perillyl-alcohol:NAD+ oxidoreductase (rxn02772_c), EC 1.1.1.144
   Perillyl alcohol + NAD <=> Perillaldehyde + NADH + H+  (cytosol)
   Genes: ag:AAC25032

5. Aldehyde:NAD+ oxidoreductase (rxn04234_c), EC 1.2.1.3
   Perillaldehyde + H2O + NAD <=> Perillic acid + NADH + 2 H+  (cytosol)
   Genes: arb:A9P82_04085 or ecor:SAMEA4412678_1070